2804917.10 (emmamglass/ProbioticsAndWomensHealth): Glucosinolate biosynthesis
Organism: Corynebacterium pseudokroppenstedtii
6 reactions and 1 gene.
The model file names no subsystems; reactions are grouped by the subsystem or pathway that their identifiers have in BiGG, VMH, KEGG or MetaCyc, so a group may be only a fragment of its pathway.
Identifiers like ckp:ckrop_1211 are KEGG genes, often of other species, which seem to stand in for this genome's matching genes.

reaction | equation | compartment | EC | gene rule | PMID
rxn13975_c: 2-(2'-methylthio)ethylmalate hydroxymutase | 2-(2'-Methylthio)ethylmalate <-> 3-(2'-Methylthio)ethylmalate | cytosol | 5.4.4.- | ckp:ckrop_1211 | -
rxn14156_c: 2-(3'-methylthio)heptylmalate hydroxymutase | 2-(7'-Methylthio)heptylmalate <-> 3-(7'-Methylthio)heptylmalate | cytosol | 5.4.4.- | ckp:ckrop_1211 | -
rxn14059_c: 2-(3'-methylthio)butylmalate hydroxymutase | 2-(4'-Methylthio)butylmalate <-> 3-(4'-Methylthio)butylmalate | cytosol | 5.4.4.- | ckp:ckrop_1211 | -
rxn14278_c: 2-(3'-methylthio)pentylmalate hydroxymutase | 2-(5'-Methylthio)pentylmalate <-> 3-(5'-Methylthio)pentylmalate | cytosol | 5.4.4.- | ckp:ckrop_1211 | -
rxn13995_c: 2-(3'-methylthio)hexylmalate hydroxymutase | 2-(6'-Methylthio)hexylmalate <-> 3-(6'-Methylthio)hexylmalate | cytosol | 5.4.4.- | ckp:ckrop_1211 | -
rxn14248_c: 2-(3'-methylthio)propylmalate hydroxymutase | 2-(3'-Methylthio)propylmalate <-> 3-(3'-Methylthio)propylmalate | cytosol | 5.4.4.- | ckp:ckrop_1211 | -